One subsystem of AGORA2 Enterobacter cloacae GGT036, a genome-scale metabolic model of Enterobacter cloacae GGT036, version 2.01: 23 reactions and 20 genes.

1. Carbamoyl-Phosphate Synthase (Glutamine-Hydrolysing), EC 6.3.5.5
   2 ATP + L-glutamine + H2O + Bicarbonate -> 2 ADP + Carbamoyl phosphate + L-glutamate + 2 H+ + phosphate  (cytosol)
   Genes: Enterobacter_cloacae_GGT036__.RAST.CDS.686 and Enterobacter_cloacae_GGT036__.RAST.CDS.687

2. aspartate carbamoyltransferase, EC 2.1.3.2
   L-aspartate + Carbamoyl phosphate -> N-Carbamoyl-L-aspartate + H+ + phosphate  (cytosol)
   Genes: Enterobacter_cloacae_GGT036__.RAST.CDS.502 or Enterobacter_cloacae_GGT036__.RAST.CDS.501

3. Dihydroorotase, EC 3.5.2.3
   (S)-dihydroorotate + H2O <-> N-Carbamoyl-L-aspartate + H+  (cytosol)
   Genes: Enterobacter_cloacae_GGT036__.RAST.CDS.1652

4. CTP Synthase (Glutamine), EC 6.3.4.2
   ATP + L-glutamine + H2O + UTP -> ADP + CTP + L-glutamate + 2 H+ + phosphate  (cytosol)
   Genes: Enterobacter_cloacae_GGT036__.RAST.CDS.1739 or Enterobacter_cloacae_GGT036__.RAST.CDS.3623

5. dihydoorotic acid dehydrogenase (quinone8), EC 1.3.5.2
   (S)-dihydroorotate + Ubiquinone-8 -> Orotate + Ubiquinol-8  (cytosol)
   Genes: Enterobacter_cloacae_GGT036__.RAST.CDS.1529

6. Orotidine-5-phosphate pyrophosphate phosphoribosyltransferase, EC 2.4.2.10
   Orotate + 5-Phospho-alpha-D-ribose 1-diphosphate -> Orotidine 5-phosphate + Diphosphate  (cytosol)
   Genes: Enterobacter_cloacae_GGT036__.RAST.CDS.123

7. Orotidine-5-Phosphate Decarboxylase, EC 4.1.1.23
   H+ + Orotidine 5-phosphate -> CO2 + UMP  (cytosol)
   Genes: Enterobacter_cloacae_GGT036__.RAST.CDS.2486

8. dihydroorotic acid (menaquinone-8), EC 1.3.5.2
   (S)-dihydroorotate + Menaquinone 8 -> Menaquinol 8 + Orotate  (cytosol)
   Genes: Enterobacter_cloacae_GGT036__.RAST.CDS.1529

9. Uridine Kinase (ATP:Uridine), EC 2.7.1.213, 2.7.1.48
   ATP + Uridine -> ADP + H+ + UMP  (cytosol)
   Genes: Enterobacter_cloacae_GGT036__.RAST.CDS.3038

10. cytidine kinase (dCTP:Cytidine), EC 2.7.1.48
   Cytidine + dCTP -> CMP + dCDP + H+  (cytosol)
   Genes: Enterobacter_cloacae_GGT036__.RAST.CDS.3038

11. cytidine kinase (dUTP:Cytidine), EC 2.7.1.48
   Cytidine + dUTP -> CMP + dUDP + H+  (cytosol)
   Genes: Enterobacter_cloacae_GGT036__.RAST.CDS.3038

12. cytidine kinase (dATP:Cytidine), EC 2.7.1.48
   Cytidine + dATP -> CMP + dADP + H+  (cytosol)
   Genes: Enterobacter_cloacae_GGT036__.RAST.CDS.3038

13. cytidine kinase (dGTP:Cytidine), EC 2.7.1.48
   Cytidine + dGTP -> CMP + dGDP + H+  (cytosol)
   Genes: Enterobacter_cloacae_GGT036__.RAST.CDS.3038

14. cytidine kinase (dTTP:Cytidine), EC 2.7.1.48
   Cytidine + dTTP -> CMP + dTDP + H+  (cytosol)
   Genes: Enterobacter_cloacae_GGT036__.RAST.CDS.3038

15. uridine kinase (GTP:Uridine), EC 2.7.1.48
   GTP + Uridine -> GDP + H+ + UMP  (cytosol)
   Genes: Enterobacter_cloacae_GGT036__.RAST.CDS.3038

16. uridine kinase (ITP:Uridine), EC 2.7.1.48
   ITP(3-) + Uridine -> H+ + IDP(3-) + UMP  (cytosol)
   Genes: Enterobacter_cloacae_GGT036__.RAST.CDS.3038

17. uridine kinase (UTP:Uridine), EC 2.7.1.48
   Uridine + UTP -> H+ + UDP + UMP  (cytosol)
   Genes: Enterobacter_cloacae_GGT036__.RAST.CDS.3038

18. uridine kinase (dCTP:Uridine), EC 2.7.1.48
   dCTP + Uridine -> dCDP + H+ + UMP  (cytosol)
   Genes: Enterobacter_cloacae_GGT036__.RAST.CDS.3038

19. uridine kinase (dUTP:Uridine), EC 2.7.1.48
   dUTP + Uridine -> dUDP + H+ + UMP  (cytosol)
   Genes: Enterobacter_cloacae_GGT036__.RAST.CDS.3038

20. uridine kinase (dATP:Uridine), EC 2.7.1.48
   dATP + Uridine -> dADP + H+ + UMP  (cytosol)
   Genes: Enterobacter_cloacae_GGT036__.RAST.CDS.3038

21. uridine kinase (dGTP:Uridine), EC 2.7.1.48
   dGTP + Uridine -> dGDP + H+ + UMP  (cytosol)
   Genes: Enterobacter_cloacae_GGT036__.RAST.CDS.3038

22. uridine kinase (dTTP:Uridine), EC 2.7.1.48
   dTTP + Uridine -> dTDP + H+ + UMP  (cytosol)
   Genes: Enterobacter_cloacae_GGT036__.RAST.CDS.3038

23. yUMP synthetase, EC 4.2.1.70
   alpha-D-Ribose 5-phosphate + uracil <-> H2O + Pseudouridine 5-phosphate  (cytosol)
   Genes: (Enterobacter_cloacae_GGT036__.RAST.CDS.4019 and Enterobacter_cloacae_GGT036__.RAST.CDS.3241) or ((Enterobacter_cloacae_GGT036__.RAST.CDS.701 or Enterobacter_cloacae_GGT036__.RAST.CDS.2101) and Enterobacter_cloacae_GGT036__.RAST.CDS.3143 and Enterobacter_cloacae_GGT036__.RAST.CDS.3441 and Enterobacter_cloacae_GGT036__.RAST.CDS.2501 and Enterobacter_cloacae_GGT036__.RAST.CDS.1677 and Enterobacter_cloacae_GGT036__.RAST.CDS.1727)

Genes: Enterobacter_cloacae_GGT036__.RAST.CDS.502, Enterobacter_cloacae_GGT036__.RAST.CDS.501, Enterobacter_cloacae_GGT036__.RAST.CDS.686, Enterobacter_cloacae_GGT036__.RAST.CDS.687, Enterobacter_cloacae_GGT036__.RAST.CDS.1739, Enterobacter_cloacae_GGT036__.RAST.CDS.3623, Enterobacter_cloacae_GGT036__.RAST.CDS.1529, Enterobacter_cloacae_GGT036__.RAST.CDS.1652, Enterobacter_cloacae_GGT036__.RAST.CDS.2486, Enterobacter_cloacae_GGT036__.RAST.CDS.123, Enterobacter_cloacae_GGT036__.RAST.CDS.3038, Enterobacter_cloacae_GGT036__.RAST.CDS.4019, Enterobacter_cloacae_GGT036__.RAST.CDS.3241, Enterobacter_cloacae_GGT036__.RAST.CDS.701, Enterobacter_cloacae_GGT036__.RAST.CDS.2101, Enterobacter_cloacae_GGT036__.RAST.CDS.3143, Enterobacter_cloacae_GGT036__.RAST.CDS.3441, Enterobacter_cloacae_GGT036__.RAST.CDS.2501, Enterobacter_cloacae_GGT036__.RAST.CDS.1677, Enterobacter_cloacae_GGT036__.RAST.CDS.1727

Subsystem: Pyrimidine synthesis